Chromatin organisation > post-translational histone modification > histone lysine methylation > class-V histone methyltransferase (Suvar)
Magnolia biondii, MapMan bin assignment (PLAZA 5.0)

Identifier: 12.3.3.6
Parent bin: Chromatin organisation > post-translational histone modification > histone lysine methylation

Genes assigned to this bin (4):
MBI16_g10970_MAGBIO MBI11_g23646_MAGBIO MBI07_g12936_MAGBIO MBI10_g30715_MAGBIO
